Complement and coagulation cascades - Sus scrofa (pig)
KEGG pathway ssc04610
Organism: Sus scrofa (pig) (Eukaryotes > Animals > Mammals > Artiodactyla)
The steps and any description are KEGG's general ones. This genome's genes are matched to them by orthology.
Class: Organismal Systems > Immune system

The complement system is a proteolytic cascade in blood plasma and a mediator of innate immunity, a nonspecific defense mechanism against pathogens. There are three pathways of complement activation: the classical pathway, the lectin pathway, and the alternative pathway. All of these pathways generate a crucial enzymatic activity that, in turn, generates the effector molecules of complement. The main consequences of complement activation are the opsonization of pathogens, the recruitment of inflammatory and immunocompetent cells, and the direct killing of pathogens. Blood coagulation is another series of proenzyme-to-serine protease conversions, culminating the formation of thrombin, the enzyme responsible for the conversion of soluble fibrinogen to the insoluble fibrin clot. Protease-activated receptors, such as those activated by thrombin, are members of G protein-coupled receptors and function as a mediator of innate immunity. The kallikrein-kinin system is an endogenous metabolic cascade, triggering of which results in the release of vasoactive kinins (bradykinin-related peptides). Kinin peptides are implicated in many physiological and pathological processes including the regulation of blood pressure and sodium homeostasis, inflammatory processes, and the cardioprotective effects of preconditioning.

Interactions and regulation (reference wiring, genes placed by orthology):
* Key: -> activation, -| inhibition, => induced expression, =| repressed expression, --- binding, -+- dissociation, ..> indirect effect, -/- lost interaction, ... state change.
* F7 -> Coagulation factor VIIa
* C3 -> Complement C3(H2O)
* the complex of Complement C3(H2O) + CFD -> Complement C3(H2O)/Complement factor Bb
* Complement C3(H2O)/Complement factor Bb -> C3
* C3 -> Complement component 3b
* SERPINC1/SERPINA5 -| Coagulation factor IXa
* the complex of Coagulation factor IXa + Coagulation factor VIIIa -> F10
* F10 -> Coagulation factor Xa
* the complex of VWF + F8 -> Coagulation factor VIIIa
* SERPINC1/SERPING1 -| Coagulation factor XIa; Coagulation factor XIIa; Plasma kallikrein
* Coagulation factor XIIa -> F11; KLKB1
* F11 -> Coagulation factor XIa
* Coagulation factor XIa -> F9
* F9 -> Coagulation factor IXa
* KLKB1 -> Plasma kallikrein
* Plasma kallikrein -> F12; KNG1; PLG
* F12 -> Coagulation factor XIIa
* KNG1 -> Bradykinin
* Bradykinin -> BDKRB1/BDKRB2
* PLG -> Plasmin
* Plasmin -> C3; C5
* C3 -> C3a anaphylatoxin
* C3a anaphylatoxin -> C3AR1
* C5 -> Complement component 5b; C5a anaphylatoxin
* C5a anaphylatoxin -> C5AR1
* SERPING1 -| C1QA group (C1QA, C1QB, C1QC, C1R, C1S); the complex of MBL2/MBL1 + MASP1/MASP2
* C1QA group -> C4A; C2
* C4A -> Complement component 4b/Complement component 2a
* Complement component 4b/Complement component 2a -> C3
* C2 -> Complement component 4b/Complement component 2a
* the complex of MBL2/MBL1 + MASP1/MASP2 -> C4A; C2
* CFD -> the complex of Complement C3(H2O) + CFB
* TFPI -| Coagulation factor VIIa; Coagulation factor Xa
* the complex of F3 + Coagulation factor VIIa -> F10
* the complex of Coagulation factor Xa + Coagulation factor Va -> F2
* F2 -> Thrombin
* Thrombin -> FGA/FGB/FGG; F13A1/F13B; F2R; F2RL2/F2RL3; CPB2; C3; C5
* F13A1/F13B -> Coagulation factor XIIIa
* CPB2 -| Plasmin
* FGA/FGB/FGG -> Fibrin
* F5 -> Coagulation factor Va
* SERPINA5 -| APC
* APC -| SERPINE1 group (SERPINE1, SERPINB2, SERPINA5, SERPINE2)
* APC -> F2R
* SERPINE1 group -| PLAT; PLAU
* PLAU -> PLG; PLAUR
* PLAT -> PLG
* the complex of Complement component 3b + CFD -> Complement component 3b/Complement factor Bb
* Complement component 3b/Complement factor Bb -> C3
* CFD -> the complex of Complement component 3b + CFB
* SERPINC1/SERPINA5 -| Coagulation factor Xa
* the complex of Thrombin + THBD + PROCR -> PROC
* PROC -> APC
* the complex of APC + PROS1 -| Coagulation factor Va; Coagulation factor VIIIa
* A2M -| PLAU
* SERPINA1/SERPING1 -| PLAU
* the complex of C4BPA group (C4BPA, APOR, C4BPB, CD46, 100515090 [CD46]) + CFI -> Complement component 4b
* Complement component 4b/Complement component 2a/Complement component 3b -> C5
* Complement component 3b/Complement factor Bb -> C5
* the complex of CFI + CFH group (CFH, CR1, CD46, 100515090 [CD46]) -> Complement component 3b
* Complement component 3b -> VSIG4; CR1
* SERPINC1 group (SERPINC1, SERPINA5, SERPIND1, SERPINE2) -| Thrombin
* A2M -| Thrombin
* A2M -| Plasmin
* SERPINF2 group (SERPINF2, SERPINA1, SERPINE2, SERPING1) -| Plasmin
* CD59 -| Complement component 5b
* the complex of CFI + CR1 -> Complement iC3b
* Complement iC3b -> VSIG4; CR1; ITGAM/ITGB2; ITGB2
* CLU -| Complement component 5b
* VTN -| the complex of C6 group (C6, C7, C8A, C8B, C8G, C9) + Complement component 5b

Genes:
* CPB2 (100155038): carboxypeptidase B2 [K01300; EC 3.4.17.20]
* F2 (100144442): prothrombin precursor [K01313; EC 3.4.21.5]
* F10 (733662): coagulation factor X precursor [K01314; EC 3.4.21.6]
* PLG (733660): plasminogen precursor [K01315; EC 3.4.21.7]
* F7 (733661): coagulation factor VII precursor [K01320; EC 3.4.21.21]
* F9 (397518): coagulation factor IX [K01321; EC 3.4.21.22]
* F11 (110257404): coagulation factor XI [K01323; EC 3.4.21.27]
* KLKB1 (397144): plasma kallikrein [K01324; EC 3.4.21.34]
* F12 (397474): coagulation factor XII precursor [K01328; EC 3.4.21.38]
* C1R (445464): complement component 1, r subcomponent [K01330; EC 3.4.21.41]
* C1S (397274): complement component 1, s subcomponent [K01331; EC 3.4.21.42]
* C2 (448981): complement component 2 [K01332; EC 3.4.21.43]
* CFI (100516921): complement factor I [K01333; EC 3.4.21.45]
* CFD (396877): complement factor D [K01334; EC 3.4.21.46]
* CFB (100124383): complement factor B precursor [K01335; EC 3.4.21.47]
* PLAT (397121): tissue-type plasminogen activator precursor [K01343; EC 3.4.21.68]
* PROC (396954): vitamin K-dependent protein C precursor [K01344; EC 3.4.21.69]
* PLAU (396985): urokinase-type plasminogen activator precursor [K01348; EC 3.4.21.73]
* KNG1 (396568): kininogen-1 isoform X2 [K03898]
* F8 (397339): coagulation factor VIII [K03899]
* VWF (399543): von Willebrand factor precursor [K03900]
* F3 (396677): tissue factor [K03901]
* F5 (397217): coagulation factor V (labile factor) [K03902]
* FGA (100626178): fibrinogen alpha chain isoform X1 [K03903]
* FGB (100514354): fibrinogen beta chain precursor [K03904]
* FGG (403164): fibrinogen gamma chain precursor [K03905]
* F13B (100627330): coagulation factor XIII B polypeptide [K03906]
* THBD (100157642): thrombomodulin precursor [K03907]
* PROS1 (397388): protein S [K03908]
* TFPI (100155068): tissue factor pathway inhibitor precursor [K03909]
* A2M (403166): alpha-2-macroglobulin isoform X1 [K03910]
* SERPINC1 (100125972): antithrombin-III precursor [K03911]
* SERPIND1 (100155945): heparin cofactor 2 [K03912]
* SERPINA5 (100153513): plasma serine protease inhibitor [K03913]
* F2R (100521609): proteinase-activated receptor 1 precursor [K03914]
* BDKRB1 (100127469): B1 bradykinin receptor [K03915]
* BDKRB2 (110255240): B2 bradykinin receptor isoform X2 [K03916]
* F13A1 (100153504): coagulation factor XIII A chain [K03917; EC 2.3.2.13]
* SERPINE1 (396945): plasminogen activator inhibitor 1 precursor [K03982]
* SERPINF2 (100525254): alpha-2-antiplasmin [K03983]
* SERPINA1 (397688): alpha-1-antitrypsin precursor [K03984]
* PLAUR (100521017): urokinase plasminogen activator surface receptor [K03985]
* C1QA (445461): complement C1q subcomponent subunit A precursor [K03986]
* C1QB (100518846): complement C1q subcomponent subunit B precursor [K03987]
* C1QC (445460): complement C1q subcomponent subunit C precursor [K03988]
* C4A (445467): complement C4 [K03989]
* C3 (397072): complement C3 precursor [K03990]
* MBL2 (397230): mannose-binding protein C precursor [K03991]
* MBL1 (492276): mannose-binding protein A precursor [K03991]
* MASP1 (100152125): mannan-binding lectin serine protease 1 precursor [K03992; EC 3.4.21.-]
* MASP2 (100302537): mannan-binding lectin serine protease 2 precursor [K03993; EC 3.4.21.104]
* C5 (414437): complement C5a anaphylatoxin precursor [K03994]
* C6 (100037952): complement component C6 precursor [K03995]
* C7 (397526): complement component C7 precursor [K03996]
* C8A (100037953): complement component C8 alpha chain precursor [K03997]
* C8B (100037954): complement component C8 beta chain precursor [K03998]
* C8G (100037955): complement component C8 gamma chain precursor [K03999]
* C9 (100037951): complement component C9 precursor [K04000]
* SERPING1 (100144304): serpin peptidase inhibitor, clade G (C1 inhibitor), member 1 [K04001]
* C4BPA (100520761): complement component 4 binding protein alpha [K04002]
* APOR (396982): complement component 4 binding protein, alpha [K04002]
* C4BPB (100520583): complement component 4 binding protein beta [K04003]
* CFH (397525): complement factor H precursor [K04004]
* CD55 (396743): complement decay-accelerating factor precursor [K04006]
* 100515090: membrane cofactor protein-like [K04007]
* CD46 (396922): membrane cofactor protein precursor [K04007]
* CD59 (397347): CD59 glycoprotein precursor [K04008]
* C3AR1 (100625728): LOW QUALITY PROTEIN: C3a anaphylatoxin chemotactic receptor [K04009]
* C5AR1 (100048955): C5a anaphylatoxin chemotactic receptor 1 [K04010]
* CR1 (100623585): LOW QUALITY PROTEIN: complement receptor type 1 [K04011]
* F2RL2 (100519355): proteinase-activated receptor 3 [K04235]
* F2RL3 (100514949): proteinase-activated receptor 4 [K04236]
* VTN (397192): vitronectin precursor [K06251]
* ITGAM (397459): integrin alpha-M isoform X2 [K06461]
* ITGB2 (396943): integrin beta-2 precursor [K06464]
* PROCR (654289): endothelial protein C receptor precursor [K06557]
* SERPINE2 (397542): glia-derived nexin precursor [K16643]
* CLU (397025): clusterin precursor [K17252]
* SERPINB2 (100519286): plasminogen activator inhibitor 2 [K19821]
* VSIG4 (100156239): V-set and immunoglobulin domain-containing protein 4 [K19822]
* ADTRP (100152943): androgen-dependent TFPI-regulating protein [K29010]
